Aromatic Compounds Degradation, B Ketoadipate pathway in Bacillus salsus IBRC M10078
Subsystem of EMBL GEMs Bacillus salsus IBRC M10078, a genome-scale metabolic model of Bacillus salsus IBRC M10078. It holds 5 reactions and 1 gene.
The model file names no subsystems; reactions are grouped by the subsystem or pathway that their identifiers have in BiGG, VMH, KEGG or MetaCyc, so a group may be only a fragment of its pathway.

- 3-Dehydroshikimate -> H2O + 3,4-Dihydroxybenzoate in the cytosol. Dehydroshikimate dehydratase (EC 4.2.1.118), no gene assigned.
- O2 + 3,4-Dihydroxybenzoate -> 2 H+ + Cis,cis-Butadiene-1,2,4-tricarboxylate in the cytosol. Protocatechuate 3 4 dioxygenase (EC 1.13.11.3), no gene assigned.
- H+ + Cis,cis-Butadiene-1,2,4-tricarboxylate -> 4-Carboxymuconolactone in the cytosol. MUCCY kt (EC 5.5.1.2), no gene assigned.
- H+ + 4-Carboxymuconolactone -> CO2 + 5-Oxo-4,5-dihydrofuran-2-acetate in the cytosol. 4CMLCL kt (EC 4.1.1.44), no gene assigned.
- H2O + 5-Oxo-4,5-dihydrofuran-2-acetate -> H+ + 3-Oxoadipate in the cytosol. 3-oxoadipate enol-lactone hydrolase (EC 3.1.1.24), encoded by WP_090856057.1.